Organism: Rippkaea orientalis PCC 8801, genome GCF_000021805.1 (Cyanobacteriota); 8 of 12 orthologous groups of one pathway present.

- ribA, GTP cyclohydrolase II (COG0807; EC 3.5.4.25): PCC8801_RS16745 (WP_012596667.1, 556 aa)
  GTP + 4 H2O = 2,5-diamino-6-hydroxy-4-(5-phosphoribosylamino)-pyrimidine + formate + 2 phosphate + 3 H(+)
- ArfB, 2-amino-5-formylamino-6-ribosylaminopyrimidin-4-one 5'-monophosphate deformylase (COG1402; EC 3.5.1.102): PCC8801_RS16850 (WP_012596687.1, 248 aa), PCC8801_RS20005 (WP_012597283.1, 267 aa)
  2-amino-5-formylamino-6-(5-phospho-D-ribosylamino)pyrimidin-4(3H)-one + H2O = 2,5-diamino-6-(1-D-ribosylamino)pyrimidin-4(3H)-one 5'-phosphate + formate + H(+)
- RibD1, Diaminohydroxyphosphoribosylaminopyrimidine deaminase (COG0117; EC 3.5.4.26): PCC8801_RS06010 (WP_012594570.1, 360 aa)
  2,5-diamino-6-hydroxy-4-(5-phosphoribosylamino)-pyrimidine + H2O + H(+) = 5-amino-6-(5-phospho-D-ribosylamino)uracil + NH4(+)
- RibD2, 5-amino-6-(5-phosphoribosylamino)uracil reductase (COG1985; EC 1.1.1.193): PCC8801_RS02680 (WP_012593912.1, 230 aa), PCC8801_RS06010 (WP_012594570.1, 360 aa)
  5-amino-6-(5-phospho-D-ribitylamino)uracil + NADP(+) = 5-amino-6-(5-phospho-D-ribosylamino)uracil + NADPH + H(+)
- RibB, 3,4-dihydroxy-2-butanone 4-phosphate synthase (COG0108; EC 4.1.99.12): PCC8801_RS16745 (WP_012596667.1, 556 aa)
  D-ribulose 5-phosphate = (2S)-2-hydroxy-3-oxobutyl phosphate + formate + H(+)
- RibE, 6,7-dimethyl-8-ribityllumazine synthase (COG0054; EC 2.5.1.78): PCC8801_RS12075 (WP_012595748.1, 197 aa)
  (2S)-2-hydroxy-3-oxobutyl phosphate + 5-amino-6-(D-ribitylamino)uracil = 6,7-dimethyl-8-(1-D-ribityl)lumazine + phosphate + 2 H2O + H(+)
- RibC, Riboflavin synthase (COG0307; EC 2.5.1.9): PCC8801_RS05960 (WP_012594560.1, 229 aa)
  2 6,7-dimethyl-8-(1-D-ribityl)lumazine + H(+) = 5-amino-6-(D-ribitylamino)uracil + riboflavin
- RibF1, FAD synthase (COG0196; EC 2.7.7.2): PCC8801_RS10150 (WP_012595379.1, 322 aa)
  FMN + ATP + H(+) = FAD + diphosphate
Not found in this genome: gch3 (COG2429), RibCA (COG1731), RifK (COG1339), RibL (COG0615)

Pathway or system: Riboflavin/FAD biosynthesis.
